Glutathione metabolism in Salinicola socius

Class: Sulfur metabolism. Proteins placed by automatic annotation (unreviewed entries).

Member: glutathione gamma-glutamate hydrolase (EC 3.4.19.13); gamma-glutamyltransferase (EC 2.3.2.2). Genes: BTW07_15655 (A0A1Q8SP04)
  an S-substituted glutathione + H2O = an S-substituted L-cysteinylglycine + L-glutamate [RHEA:59468]
  glutathione + H2O = L-cysteinylglycine + L-glutamate [RHEA:28807]
  an N-terminal (5-L-glutamyl)-[peptide] + an alpha-amino acid = 5-L-glutamyl amino acid + an N-terminal L-alpha-aminoacyl-[peptide] [RHEA:23904]
